Pathway: Sulfur relay system - Cinclus cinclus (white-throated dipper)
KEGG pathway ccic04122
Organism: Cinclus cinclus (white-throated dipper) (Eukaryotes > Animals > Birds > Passeriformes)
The steps and any description are KEGG's general ones. This genome's genes are matched to them by orthology.
Only part of this genome's gene assignments is listed here.
Class: Genetic Information Processing > Folding, sorting and degradation

## Interactions and regulation (reference wiring, genes placed by orthology)
* Key: -> activation, -| inhibition, => induced expression, =| repressed expression, --- binding, -+- dissociation, ..> indirect effect, -/- lost interaction, ... state change.
* NFS1 -> TST/134043596 [TST]
* TST/134043596 [TST] -> MOCS3
* NFS1 -> MOCS3
* URM1 -> MOCS3
* 134056614 [MOCS2B] --- MOCS3; 134056615 [MOCS2A]

## Genes
* 134043596: 3-mercaptopyruvate sulfurtransferase-like isoform X1 [K01011; EC 2.8.1.1, 2.8.1.2]
* TST (134043598): (RefSeq) thiosulfate sulfurtransferase isoform X1 [K01011; EC 2.8.1.1, 2.8.1.2]
* 134056614: molybdopterin synthase catalytic subunit [K03635; EC 2.8.1.12]
* NFS1 (134051263): (RefSeq) cysteine desulfurase isoform X1 [K04487; EC 2.8.1.7]
* MOCS3 (134051417): (RefSeq) adenylyltransferase and sulfurtransferase MOCS3 isoform X1 [K11996; EC 2.7.7.80, 2.8.1.11]
* URM1 (134051639): ubiquitin related modifier 1 [K12161]
* CTU2 (134048506): cytoplasmic tRNA 2-thiolation protein 2 [K14169]
* 134056615: molybdopterin synthase sulfur carrier subunit [K21232]
